A KEGG organism pathway
Organism: Natronobacterium gregoryi (Prokaryotes > Archaea > Methanobacteriota > Natronobacterium)
Projected from a reference pathway through KEGG orthologs, so not all of it need apply to this organism.

## Reaction sequence 1
Step 1: L-Serine <=> O-Acetyl-L-serine. L-Serine + Acetyl-CoA <=> O-Acetyl-L-serine + CoA (R00586, EC 2.3.1.30). Catalysed by serine O-acetyltransferase: Natgr_1764, Natgr_2905.
Step 2: O-Acetyl-L-serine + Hydrogen sulfide => L-Cysteine. O-Acetyl-L-serine + Hydrogen sulfide <=> L-Cysteine + Acetate (R00897, EC 2.5.1.47). Catalysed by cysteine synthase: Natgr_3352.

## Reaction sequence 2 (genes listed for only part of it)
Step 1: L-Aspartate => 4-Phospho-L-aspartate. ATP + L-Aspartate <=> ADP + 4-Phospho-L-aspartate (R00480, EC 2.7.2.4). Catalysed by aspartate kinase: Natgr_1590.
Step 2: 4-Phospho-L-aspartate => L-Aspartate 4-semialdehyde. L-Aspartate 4-semialdehyde + Orthophosphate + NADP+ <=> 4-Phospho-L-aspartate + NADPH + H+ (R02291, EC 1.2.1.11). Catalysed by aspartate-semialdehyde dehydrogenase: Natgr_3787.
Step 3: L-Aspartate 4-semialdehyde <=> L-Homoserine. L-Homoserine + NAD+ <=> L-Aspartate 4-semialdehyde + NADH + H+ (R01773, EC 1.1.1.3). Catalysed by homoserine dehydrogenase: Natgr_0888. Alternatively: L-Homoserine + NADP+ <=> L-Aspartate 4-semialdehyde + NADPH + H+ (R01775, EC 1.1.1.3). Catalysed by homoserine dehydrogenase: Natgr_0888.
Step 4: L-Homoserine <=> O-Succinyl-L-homoserine. Succinyl-CoA + L-Homoserine <=> CoA + O-Succinyl-L-homoserine (R01777, EC 2.3.1.46). Catalysed by homoserine O-acetyltransferase/O-succinyltransferase: Natgr_1425.
Step 5: O-Succinyl-L-homoserine => L-Cystathionine. Reaction R03260. No gene is listed for this step.
Step 6: From the product of step 3: L-Homoserine => O-Phospho-L-homoserine. ATP + L-Homoserine <=> ADP + O-Phospho-L-homoserine (R01771, EC 2.7.1.39). Catalysed by homoserine kinase: Natgr_2127.
Step 7: O-Phospho-L-homoserine => L-Cystathionine. Reaction R13363. No gene is listed for this step.
Step 8: L-Cystathionine => L-Homocysteine. Reaction R01286. No gene is listed for this step.
Step 9: L-Homocysteine => L-Methionine. 5-Methyltetrahydropteroyltri-L-glutamate + L-Homocysteine <=> Tetrahydropteroyltri-L-glutamate + L-Methionine (R04405, EC 2.1.1.14). Catalysed by 5-methyltetrahydropteroyltriglutamate--homocysteine methyltransferase: Natgr_2139, Natgr_2140.

## Reaction sequence 3 (genes listed for only part of it)
Step 1: L-Methionine => S-Adenosyl-L-methionine. Orthophosphate + Diphosphate + S-Adenosyl-L-methionine <=> ATP + L-Methionine + H2O (R00177, EC 2.5.1.6). Catalysed by S-adenosylmethionine synthetase: Natgr_0133.
Step 2: S-Adenosyl-L-methionine => S-Adenosyl-L-homocysteine. S-Adenosyl-L-methionine + DNA cytosine <=> S-Adenosyl-L-homocysteine + 5-Methylcytosine in DNA (R04858, EC 2.1.1.37). Catalysed by DNA (cytosine-5)-methyltransferase 1: Natgr_0166, Natgr_2595.
Step 3: S-Adenosyl-L-homocysteine => L-Homocysteine. S-Adenosyl-L-homocysteine + H2O <=> Adenosine + L-Homocysteine (R00192, EC 3.13.2.1). Catalysed by adenosylhomocysteinase: Natgr_1780.
Step 4: L-Serine + L-Homocysteine => L-Cystathionine. Reaction R01290. No gene is listed for this step.

## Further reactions
- L-Homocysteine => L-Cystathionine. O-Acetyl-L-serine + L-Homocysteine <=> L-Cystathionine + Acetate (R10305, EC 2.5.1.134). Catalysed by cystathionine beta-synthase (O-acetyl-L-serine): Natgr_0629.
- L-Cystathionine <=> L-Cysteine. L-Cystathionine + H2O <=> L-Cysteine + Ammonia + 2-Oxobutanoate (R01001, EC 4.4.1.1). Catalysed by cystathionine gamma-lyase: Natgr_2150, Natgr_3575.
- Methanethiol => L-Methionine. O-Acetyl-L-homoserine + Methanethiol <=> L-Methionine + Acetate (R00651, EC 2.5.1.49). Catalysed by O-acetylhomoserine (thiol)-lyase: Natgr_1424, Natgr_2686.
- 5'-Methylthioadenosine => 5'-S-Methyl-5'-thioinosine. 5'-Methylthioadenosine + H2O <=> 5'-S-Methyl-5'-thioinosine + Ammonia (R09660, EC 3.5.4.31). Catalysed by 5-methylthioadenosine/S-adenosylhomocysteine deaminase: Natgr_0495, Natgr_1501, Natgr_1782.
- S-Inosyl-L-homocysteine => S-Adenosyl-L-homocysteine. S-Adenosyl-L-homocysteine + H2O <=> S-Inosyl-L-homocysteine + Ammonia (R00193, EC 3.5.4.28). Catalysed by 5-methylthioadenosine/S-adenosylhomocysteine deaminase: Natgr_0495, Natgr_1501, Natgr_1782.
- L-Homoserine => O-Acetyl-L-homoserine. Acetyl-CoA + L-Homoserine <=> CoA + O-Acetyl-L-homoserine (R01776, EC 2.3.1.31). Catalysed by homoserine O-acetyltransferase/O-succinyltransferase: Natgr_1425.
- O-Acetyl-L-homoserine => L-Homocysteine. O-Acetyl-L-homoserine + Hydrogen sulfide <=> L-Homocysteine + Acetate (R01287, EC 2.5.1.49). Catalysed by O-acetylhomoserine (thiol)-lyase: Natgr_1424, Natgr_2686.
- O-Acetyl-L-homoserine => L-Homocysteine. O-Acetyl-L-homoserine + Thiosulfate + Thioredoxin + H+ <=> L-Homocysteine + Sulfite + Thioredoxin disulfide + Acetate (R02026). Catalysed by O-acetylhomoserine (thiol)-lyase: Natgr_1424, Natgr_2686.
- 2-Oxobutanoate <=> (S)-2-Aminobutanoate. (S)-2-Aminobutanoate + 2-Oxoglutarate <=> 2-Oxobutanoate + L-Glutamate (R10991, EC 2.6.1.42). Catalysed by branched-chain amino acid aminotransferase: Natgr_0922, Natgr_2260.
- L-Cysteine <=> Pyruvate. L-Cysteine + H2O <=> Hydrogen sulfide + Pyruvate + Ammonia (R00782, EC 4.4.1.1). Catalysed by cystathionine gamma-lyase: Natgr_2150, Natgr_3575.
- 3-Sulfino-L-alanine => 3-Sulfinylpyruvate. 3-Sulfino-L-alanine + 2-Oxoglutarate <=> 3-Sulfinylpyruvate + L-Glutamate (R02619, EC 2.6.1.1). Catalysed by aspartate aminotransferase: Natgr_0871, Natgr_2941.
- Mercaptopyruvate => Pyruvate. Mercaptopyruvate + Thioredoxin <=> Hydrogen sulfide + Pyruvate + Thioredoxin disulfide (R03105, EC 2.8.1.2). Catalysed by thiosulfate/3-mercaptopyruvate sulfurtransferase: Natgr_2191, Natgr_3159, Natgr_3655.
- L-Cysteine <=> Mercaptopyruvate. L-Cysteine + 2-Oxoglutarate <=> Mercaptopyruvate + Glutamate (R00896, EC 2.6.1.1). Catalysed by aspartate aminotransferase: Natgr_0871, Natgr_2941.
- L-Cysteate <=> 3-Sulfopyruvate. L-Cysteate + 2-Oxoglutarate <=> 3-Sulfopyruvate + L-Glutamate (R02433, EC 2.6.1.1). Catalysed by aspartate aminotransferase: Natgr_0871, Natgr_2941.
- L-Cystine => Thiocysteine. L-Cystine + H2O <=> Pyruvate + Ammonia + Thiocysteine (R02408, EC 4.4.1.1). Catalysed by cystathionine gamma-lyase: Natgr_2150, Natgr_3575.
- 3-Phosphonooxypyruvate <=> 3-Phospho-D-glycerate. 3-Phospho-D-glycerate + NAD+ <=> 3-Phosphonooxypyruvate + NADH + H+ (R01513, EC 1.1.1.95). Catalysed by D-3-phosphoglycerate dehydrogenase / 2-oxoglutarate reductase: Natgr_1696, Natgr_3368.
- O-Phospho-L-serine => L-Cysteine. O-Phospho-L-serine + Hydrogen sulfide <=> L-Cysteine + Orthophosphate (R07274, EC 2.5.1.47). Catalysed by cysteine synthase: Natgr_3352.
- (2R)-3-Sulfolactate <=> 3-Sulfopyruvate. (2R)-3-Sulfolactate + NAD+ <=> 3-Sulfopyruvate + NADH + H+ (R07136, EC 1.1.1.37). Catalysed by malate dehydrogenase: Natgr_1710.

## Other genes on the map
- Natgr_0995: cysteine synthase

Name of this pathway: Cysteine and methionine metabolism - Natronobacterium gregoryi
KEGG pathway nge00270
Class: Metabolism > Amino acid metabolism

## Modules complete in this genome
- Cysteine biosynthesis, serine => cysteine (M00021)
